Valine, leucine and isoleucine degradation in Ihubacter massiliensis
Subsystem of 1852367.3 (emmamglass/ProbioticsAndWomensHealth), a genome-scale metabolic model of Ihubacter massiliensis. It holds 17 reactions and 16 genes.
The model file names no subsystems; reactions are grouped by the subsystem or pathway that their identifiers have in BiGG, VMH, KEGG or MetaCyc, so a group may be only a fragment of its pathway.
Gene identifiers with a prefix, such as dex:HWD60_13890, appear to be sequence matches in KEGG and can belong to other species.

1. (S)-3-Hydroxyisobutyryl-CoA hydro-lyase (rxn02949_c), EC 4.2.1.17
   Methacrylyl-CoA + H2O <-> (S)-3-Hydroxyisobutyryl-CoA  (cytosol)
   Genes: dex:HWD60_13890 or gmc:GY4MC1_1489

2. Enoyl-Coa Hydratase, 3-Hydroxyisovaleryl-Coa Forming (rxn35541_c), EC 4.2.1.17
   Dimethylacryloyl-CoA + H2O <-> 3-Hydroxyisovaleryl-CoA  (cytosol)
   Genes: dex:HWD60_13890 or gmc:GY4MC1_1489

3. Unsaturated Acyl-Coa Hydratase (rxn37861_c), EC 4.2.1.17
   2-methyl-3-hydroxy-butyryl-CoA <-> Tiglyl-CoA + H2O  (cytosol)
   Genes: dex:HWD60_13890 or gmc:GY4MC1_1489

4. L-3-Amino-isobutanoate:2-oxoglutarate aminotransferase (rxn02926_c), EC 2.6.1.22
   2-Oxoglutarate + L-3-Amino-isobutyrate <-> L-Glutamate + 3-Oxo-2-methylpropanoate  (cytosol)
   Genes: dav:DESACE_06295 or amij:EQM06_05005

5. Valine Transaminase (rxn38055_c), EC 2.6.1.42, 2.6.1.6
   L-Valine + 2-Oxoglutarate <-> L-Glutamate + 3-Methyl-2-oxobutanoate  (cytosol)
   Genes: amic:Ami3637_12740

6. Isoleucine Transaminase (rxn38053_c), EC 2.6.1.42
   L-Isoleucine + 2-Oxoglutarate <-> L-Glutamate + 3MOP  (cytosol)
   Genes: amic:Ami3637_12740

7. BRANCHED-CHAINAMINOTRANSFERLEU-RXN (rxn38054_c), EC 2.6.1.42, 2.6.1.6, 2.6.1.67
   L-Leucine + 2-Oxoglutarate <-> L-Glutamate + 4MOP  (cytosol)
   Genes: amic:Ami3637_12740

8. 3-methyl-2-oxobutanoate dehydrogenase, 4-Methyl-2-oxopentanoate transforming (rxn35554_c), EC 1.2.4.4
   4MOP + TPP + H+ <-> 3-Methyl-1-hydroxybutyl-TPP + CO2  (cytosol)
   Genes: vbs:EGM51_15505

9. 3-methyl-2-oxobutanoate dehydrogenase, 3-Methyl-2-oxopentanoate transforming (rxn35553_c), EC 1.2.4.4
   3MOP + TPP + H+ <-> 2-Methyl-1-hydroxybutyl-TPP + CO2  (cytosol)
   Genes: vbs:EGM51_15505

10. 3-methyl-2-oxobutanoate dehydrogenase (rxn35549_c), EC 1.2.4.4
   TPP + H+ + 3-Methyl-2-oxobutanoate <-> CO2 + 2-Methyl-1-hydroxypropyl-TPP  (cytosol)
   Genes: vbs:EGM51_15505

11. 3-methyl-2-oxobutanoate dehydrogenase, 2-Methyl-1-hydroxypropyl-ThPP transforming (rxn35551_c), EC 1.2.4.4
   2-Methyl-1-hydroxypropyl-TPP + Lipoamide <-> TPP + S-(2-Methylpropionyl)-dihydrolipoamide  (cytosol)
   Genes: vbs:EGM51_15505

12. (S)-Methylmalonate semialdehyde:NAD+ oxidoreductase (rxn32720_c), EC 1.2.1.3
   3-Oxo-2-methylpropanoate + H2O + NAD <-> Methylmalonate + NADH + 2 H+  (cytosol)
   Genes: psub:Pelsub_P2606 or dov:DSCO28_43750

13. 3-Hydroxy-2-methylpropanoate:NAD+ oxidoreductase (rxn35544_c), EC 1.1.1.31, 1.1.1.35
   (2R)-3-hydroxy-2-methylpropanoate + NAD <-> (2S)-2-methyl-3-oxopropanoate + NADH + H+  (cytosol)
   Genes: min:Minf_0770 or tum:CBW65_22725

14. Acetyl-Coa C-Acyltransferase (rxn33120_c), EC 2.3.1.16, 2.3.1.9
   2-Methylacetoacetyl-CoA + CoA <-> Acetyl-CoA + Propionyl-CoA  (cytosol)
   Genes: cct:CC1_14970 or amij:EQM06_12630

15. Propionyl-Coa Carboxylase (rxn20619_c), EC 6.4.1.3
   ATP + Propionyl-CoA + H2CO3 -> ADP + Phosphate + H+ + D-methylmalonyl-CoA  (cytosol)
   Genes: euz:DVS28_a0922 or halm:FCF25_04490

16. Methylmalonyl-Coa Epimerase (rxn01996_c), EC 5.1.99.1
   L-methylmalonyl-CoA <-> D-methylmalonyl-CoA  (cytosol)
   Genes: amo:Anamo_1262

17. (R)-Methylmalonyl-Coa Coa-Carbonylmutase (rxn20202_c), EC 5.4.99.2
   L-methylmalonyl-CoA <-> Succinyl-CoA  (cytosol)
   Genes: lis:LIL_20263

Genes: psub:Pelsub_P2606, dov:DSCO28_43750, dex:HWD60_13890, gmc:GY4MC1_1489, dav:DESACE_06295, amij:EQM06_05005, vbs:EGM51_15505, min:Minf_0770, tum:CBW65_22725, cct:CC1_14970, amij:EQM06_12630, amic:Ami3637_12740, amo:Anamo_1262, lis:LIL_20263, euz:DVS28_a0922, halm:FCF25_04490